Homologous recombination - Patiriisocius sp. Uisw_047
KEGG pathway patu03440
Organism: Patiriisocius sp. Uisw_047 (Prokaryotes > Bacteria > Bacteroidota > Patiriisocius)
Derived from the reference map by orthology, which does not show that the pathway is active here.
Only part of this genome's gene assignments is listed here.
Class: Genetic Information Processing > Replication and repair

## Genes
- ruvC (ABXT71_02035): crossover junction endodeoxyribonuclease RuvC [K01159; EC 3.1.21.10]
- dnaN (ABXT71_11475): DNA polymerase III subunit beta [K02338; EC 2.7.7.7]
- ruvB (ABXT71_02495): holliday junction DNA helicase RuvB [K03551; EC 5.6.2.4]
- recA (ABXT71_03410): recombination protein RecA [K03553]
- recG (ABXT71_11850): ATP-dependent DNA helicase RecG [K03655; EC 5.6.2.4]
